Organism: Egicoccus halophilus EGI 80432, genome GCF_004300825.1 (Actinomycetota); 8 of 12 orthologous groups of one pathway present.

- AtpD, FoF1-type ATP synthase, beta subunit (COG0055; EC 7.1.2.2): ELR47_RS16090 (WP_130650804.1, 475 aa)
  ATP + H2O + 4 H(+)(in) = ADP + phosphate + 5 H(+)(out)
- AtpG, FoF1-type ATP synthase, gamma subunit (COG0224; EC 7.1.2.2): ELR47_RS16095 (WP_130650805.1, 296 aa)
  ATP + H2O + 4 H(+)(in) = ADP + phosphate + 5 H(+)(out)
- AtpH, FoF1-type ATP synthase, delta subunit (COG0712; EC 7.1.2.2): ELR47_RS16105 (WP_130650807.1, 177 aa)
  ATP + H2O + 4 H(+)(in) = ADP + phosphate + 5 H(+)(out)
- AtpC, FoF1-type ATP synthase, epsilon subunit (COG0355; EC 7.1.2.2): ELR47_RS16085 (WP_130650803.1, 130 aa)
  ATP + H2O + 4 H(+)(in) = ADP + phosphate + 5 H(+)(out)
- AtpB, FoF1-type ATP synthase, membrane subunit a (COG0356; EC 7.1.2.2): ELR47_RS16120 (WP_165404140.1, 264 aa)
  ATP + H2O + 4 H(+)(in) = ADP + phosphate + 5 H(+)(out)
- AtpF, FoF1-type ATP synthase, membrane subunit b or b' (COG0711; EC 7.1.2.2): ELR47_RS16110 (WP_130650808.1, 178 aa)
  ATP + H2O + 4 H(+)(in) = ADP + phosphate + 5 H(+)(out)
- AtpE, FoF1-type ATP synthase, membrane subunit c/Archaeal/vacuolar-type H+-ATPase, subunit K (COG0636; EC 7.1.2.2): ELR47_RS16115 (WP_130650809.1, 67 aa)
  ATP + H2O + 4 H(+)(in) = ADP + phosphate + 5 H(+)(out)
- AtpZ, FoF1-type ATP synthase AtpZ/Atp1/AtpQ subunit, putative Ca2+/Mg2+ transporter (COG5336; EC 7.1.2.2): ELR47_RS16130 (WP_130650812.1, 112 aa)
  ATP + H2O + 4 H(+)(in) = ADP + phosphate + 5 H(+)(out)
Not found in this genome: AtpA (COG0056), AtpI (COG3312), Atp1 (COG5756), AtpR (COG5757)

Pathway or system: FoF1-type ATP synthase.
